RNA processing > RNA modification > mRNA methylation > adenosine N6-methylation > adenosine N6-methyltransferase complex > component MTB
Gossypium hirsutum, MapMan bin assignment (PLAZA 5.0)

Identifier: 16.5.8.1.1.2
Parent bin: RNA processing > RNA modification > mRNA methylation > adenosine N6-methylation > adenosine N6-methyltransferase complex

Genes assigned to this bin (2):
- Gohir.D07G079300
- Gohir.A07G074600
